Organism: Pseudoclavibacter endophyticus. Proteins placed by automatic annotation (unreviewed entries).

Sub-pathway: N(2)-acetyl-L-ornithine from L-glutamate
Step 1 of 4: amino-acid N-acetyltransferase (EC 2.3.1.1); glutamate N-acetyltransferase (EC 2.3.1.35). Genes: argJ (F8O04_14625, A0A6H9WMH9)
  L-glutamate + acetyl-CoA = N-acetyl-L-glutamate + CoA + H(+) [RHEA:24292]
  N(2)-acetyl-L-ornithine + L-glutamate = N-acetyl-L-glutamate + L-ornithine [RHEA:15349]
Step 2 of 4: acetylglutamate kinase (EC 2.7.2.8). Genes: argB (F8O04_14630, A0A6H9WHC0)
  N-acetyl-L-glutamate + ATP = N-acetyl-L-glutamyl 5-phosphate + ADP [RHEA:14629]
Step 3 of 4: N-acetyl-gamma-glutamyl-phosphate reductase (EC 1.2.1.38). Genes: argC (F8O04_14620, A0A6H9WPB9)
  N-acetyl-L-glutamate 5-semialdehyde + phosphate + NADP(+) = N-acetyl-L-glutamyl 5-phosphate + NADPH + H(+) [RHEA:21588]

Sub-pathway: carbamoyl phosphate from bicarbonate
Step 1 of 1: carbamoyl-phosphate synthase (glutamine-hydrolyzing) (EC 6.3.5.5). Genes: carA (F8O04_07765, A0A6H9WV65)
  hydrogencarbonate + L-glutamine + 2 ATP + H2O = carbamoyl phosphate + L-glutamate + 2 ADP + phosphate + 2 H(+) [RHEA:18633]
  L-glutamine + H2O = L-glutamate + NH4(+) [RHEA:15889]
Step 1 of 1: carbamoyl-phosphate synthase (glutamine-hydrolyzing) (EC 6.3.5.5); carbamoyl-phosphate synthase (ammonia) (EC 6.3.4.16). Genes: carB (F8O04_07770, A0A6H9WQX0)
  hydrogencarbonate + L-glutamine + 2 ATP + H2O = carbamoyl phosphate + L-glutamate + 2 ADP + phosphate + 2 H(+) [RHEA:18633]
  hydrogencarbonate + NH4(+) + 2 ATP = carbamoyl phosphate + 2 ADP + phosphate + 2 H(+) [RHEA:18029]

Sub-pathway: L-arginine from L-ornithine and carbamoyl phosphate
Step 2 of 3: argininosuccinate synthase (EC 6.3.4.5). Genes: argG (F8O04_13910, A0A6H9WAR1)
  L-citrulline + L-aspartate + ATP = 2-(N(omega)-L-arginino)succinate + AMP + diphosphate + H(+) [RHEA:10932]
Step 3 of 3: argininosuccinate lyase (EC 4.3.2.1). Genes: argH (F8O04_14650, A0A6H9WJE2)
  2-(N(omega)-L-arginino)succinate = fumarate + L-arginine [RHEA:24020]

Pathway: L-arginine biosynthesis (amino-acid biosynthesis) in Pseudoclavibacter endophyticus.
